1,4-dihydroxy-2-naphthoate biosynthesis in Klebsiella pneumoniae subsp. ozaenae

Class: Quinol/quinone metabolism. Proteins placed by automatic annotation (unreviewed entries).

Sub-pathway: 1,4-dihydroxy-2-naphthoate from chorismate
Step 2 of 7: 2-succinyl-5-enolpyruvyl-6-hydroxy-3-cyclohexene-1-carboxylic-acid synthase (EC 2.2.1.9). Genes: menD (NCTC5050_01490, A0A377Z9H7)
  isochorismate + 2-oxoglutarate + H(+) = 5-enolpyruvoyl-6-hydroxy-2-succinyl-cyclohex-3-ene-1-carboxylate + CO2 [RHEA:25593]
Step 3 of 7: 2-succinyl-6-hydroxy-2,4-cyclohexadiene-1-carboxylate synthase (EC 4.2.99.20). Genes: menH (NCTC5050_01491, A0A377Z9Y5)
  5-enolpyruvoyl-6-hydroxy-2-succinyl-cyclohex-3-ene-1-carboxylate = (1R,6R)-6-hydroxy-2-succinyl-cyclohexa-2,4-diene-1-carboxylate + pyruvate [RHEA:25597]
Step 4 of 7: o-succinylbenzoate synthase (EC 4.2.1.113). Genes: menC (NCTC5050_01493, A0A377ZA12)
  (1R,6R)-6-hydroxy-2-succinyl-cyclohexa-2,4-diene-1-carboxylate = 2-succinylbenzoate + H2O [RHEA:10196]
Step 6 of 7: 1,4-dihydroxy-2-naphthoyl-CoA synthase (EC 4.1.3.36). Genes: menB (NCTC5050_01492, A0A377Z8Y9)
  2-succinylbenzoyl-CoA + H(+) = 1,4-dihydroxy-2-naphthoyl-CoA + H2O [RHEA:26562]
